beta-Lactam resistance - Corynebacterium afermentans subsp. lipophilum
KEGG pathway cafe01501
Organism: Corynebacterium afermentans subsp. lipophilum (Prokaryotes > Bacteria > Actinomycetota > Corynebacterium)
Projected from a reference pathway through KEGG orthologs, so not all of it need apply to this organism.
Class: Human Diseases > Drug resistance: antimicrobial

The beta-lactam antibiotics are the most widely used group of antibiotics, which exert their effect by interfering with the structural crosslinking of peptidoglycans in bacterial cell walls. Over the past decades, a rapid increase in the number of beta-lactam-resistant clinical isolates is observed. Bacterial resistance to beta-lactam antibiotics can be achieved by any of the following strategies: producing inactivating enzymes called beta-lactamases, altering the beta-lactam targets of penicillin-binding proteins (PBPs), reducing transport of beta-lactams into the periplasmic space via changes in porins, and using the mechanisms for exclusion of beta-lactams by way of efflux pumps. Resistance may result from intrinsic properties of organisms, through gene mutations, and through plasmid- and transposon-specified genes.

## Interactions and regulation (reference wiring, genes placed by orthology)
Key: -> activation, -| inhibition, => induced expression, =| repressed expression, --- binding, -+- dissociation, ..> indirect effect, -/- lost interaction, ... state change.
beta-Lactam antibiotics -| pbpB

## Genes
nagZ (CAFEL_10040): Beta-hexosaminidase [K01207; EC 3.2.1.52]
pbpB (CAFEL_07440): Penicillin-binding protein PbpB [K03587; EC 3.4.16.4]
